(R)-pantothenate biosynthesis in Falsochrobactrum ovis

Class: Cofactor biosynthesis. Proteins placed by automatic annotation (unreviewed entries).

Sub-pathway: (R)-pantoate from 3-methyl-2-oxobutanoate
Step 1 of 2: 3-methyl-2-oxobutanoate hydroxymethyltransferase (EC 2.1.2.11). Genes: panB (C7374_101510, A0A364JZN0)
  (6R)-5,10-methylene-5,6,7,8-tetrahydrofolate + 3-methyl-2-oxobutanoate + H2O = 2-dehydropantoate + (6S)-5,6,7,8-tetrahydrofolate [RHEA:11824]

Sub-pathway: (R)-pantothenate from (R)-pantoate and beta-alanine
Step 1 of 1: pantoate--beta-alanine ligase (AMP-forming) (EC 6.3.2.1). Genes: panC (C7374_101509, A0A364JZK1)
  (R)-pantoate + beta-alanine + ATP = (R)-pantothenate + AMP + diphosphate + H(+) [RHEA:10912]
